Exopolysaccharide biosynthesis - Kocuria flava
KEGG pathway kfv00543
Organism: Kocuria flava (Prokaryotes > Bacteria > Actinomycetota > Kocuria)
Genes are placed on KEGG's reference pathway by orthology. The organism may not use every step.
Class: Metabolism > Glycan biosynthesis and metabolism

[Genes]
- AS188_12750: UDP-phosphate glycosyltransferase [K02851; EC 2.7.8.33, 2.7.8.35]
- AS188_12105: serine acetyltransferase [K00640; EC 2.3.1.30]
